Taurine biosynthesis in Electrophorus electricus

Class: Organosulfur biosynthesis. Proteins placed by automatic annotation (unreviewed entries).

Sub-pathway: hypotaurine from L-cysteine
Step 1 of 2: cysteine dioxygenase (EC 1.13.11.20). Genes: CDO1 (A0A4W4EU26)
  L-cysteine + O2 = 3-sulfino-L-alanine + H(+) [RHEA:20441]
